EMBL GEMs Thioalkalivibrio versutus D301: Pentose phosphate pathway
Organism: Thioalkalivibrio versutus D301
7 reactions and 5 genes.
The model file names no subsystems; reactions are grouped by the subsystem or pathway that their identifiers have in BiGG, VMH, KEGG or MetaCyc, so a group may be only a fragment of its pathway.

1. Glucose 6 phosphate isomerase, EC 5.3.1.9
   D-Glucose 6-phosphate <-> Beta D glucose 6 phosphate  (cytosol)
   Genes: WP_047250782.1

2. Ribose-5-phosphate isomerase, EC 5.3.1.6
   Alpha-D-Ribose 5-phosphate <-> D-Ribulose 5-phosphate  (cytosol)
   Genes: WP_026313012.1

3. Ribulose 5-phosphate 3-epimerase, EC 5.1.3.1
   D-Ribulose 5-phosphate <-> D-Xylulose 5-phosphate  (cytosol)
   Genes: WP_018145151.1

4. Transketolase, EC 2.2.1.1
   Alpha-D-Ribose 5-phosphate + D-Xylulose 5-phosphate <-> Glyceraldehyde 3-phosphate + Sedoheptulose 7-phosphate  (cytosol)
   Genes: WP_047251738.1

5. Transketolase, EC 2.2.1.1
   D-Erythrose 4-phosphate + D-Xylulose 5-phosphate <-> D-Fructose 6-phosphate + Glyceraldehyde 3-phosphate  (cytosol)
   Genes: WP_047251738.1

6. Phosphofructokinase (s7p), EC 2.7.1.11
   ATP + Sedoheptulose 7-phosphate -> ADP + H+ + Sedoheptulose 1,7-bisphosphate  (cytosol)
   Genes: WP_018168850.1

7. Sedoheptulose 1,7-bisphosphate D-glyceraldehyde-3-phosphate-lyase, EC 4.1.2.13
   Sedoheptulose 1,7-bisphosphate <-> Dihydroxyacetone phosphate + D-Erythrose 4-phosphate  (cytosol)